Purine metabolism - Actinoplanes friuliensis
KEGG pathway afs00230
Organism: Actinoplanes friuliensis (Prokaryotes > Bacteria > Actinomycetota > Actinoplanes)
Derived from the reference map by orthology, which does not show that the pathway is active here.
Class: Metabolism > Nucleotide metabolism

De novo purine biosynthesis, PRPP + glutamine => IMP (module M00048, complete in this genome):
1. 5-Phospho-alpha-D-ribose 1-diphosphate + L-Glutamine => 5-Phosphoribosylamine. 5-Phosphoribosylamine + Diphosphate + L-Glutamate <=> L-Glutamine + 5-Phospho-alpha-D-ribose 1-diphosphate + H2O (R01072, EC 2.4.2.14). Catalysed by amidophosphoribosyltransferase: AFR_00740.
2. 5-Phosphoribosylamine => 5'-Phosphoribosylglycinamide. ATP + 5-Phosphoribosylamine + Glycine <=> ADP + Orthophosphate + 5'-Phosphoribosylglycinamide (R04144, EC 6.3.4.13). Catalysed by phosphoribosylamine---glycine ligase: AFR_00685.
3. 5'-Phosphoribosylglycinamide => 5'-Phosphoribosyl-N-formylglycinamide. 10-Formyltetrahydrofolate + 5'-Phosphoribosylglycinamide <=> Tetrahydrofolate + 5'-Phosphoribosyl-N-formylglycinamide (R04325, EC 2.1.2.2). Catalysed by phosphoribosylglycinamide formyltransferase 1: purN (AFR_05110).
4. 5'-Phosphoribosyl-N-formylglycinamide => 2-(Formamido)-N1-(5'-phosphoribosyl)acetamidine. ATP + 5'-Phosphoribosyl-N-formylglycinamide + L-Glutamine + H2O <=> ADP + Orthophosphate + 2-(Formamido)-N1-(5'-phosphoribosyl)acetamidine + L-Glutamate (R04463, EC 6.3.5.3). Catalysed by phosphoribosylformylglycinamidine synthase subunit PurS: AFR_00715; phosphoribosylformylglycinamidine synthase subunit PurQ / glutaminase: AFR_00720; phosphoribosylformylglycinamidine synthase subunit PurL: AFR_00725.
5. 2-(Formamido)-N1-(5'-phosphoribosyl)acetamidine => Aminoimidazole ribotide. ATP + 2-(Formamido)-N1-(5'-phosphoribosyl)acetamidine <=> ADP + Orthophosphate + Aminoimidazole ribotide (R04208, EC 6.3.3.1). Catalysed by phosphoribosylformylglycinamidine cyclo-ligase: AFR_00745.
6. Aminoimidazole ribotide => 5-Carboxyamino-1-(5-phospho-D-ribosyl)imidazole. ATP + Aminoimidazole ribotide + HCO3- <=> ADP + Orthophosphate + 5-Carboxyamino-1-(5-phospho-D-ribosyl)imidazole (R07404, EC 6.3.4.18). Catalysed by 5-(carboxyamino)imidazole ribonucleotide synthase: AFR_05550.
7. 5-Carboxyamino-1-(5-phospho-D-ribosyl)imidazole <=> 1-(5-Phospho-D-ribosyl)-5-amino-4-imidazolecarboxylate (R07405, EC 5.4.99.18). Catalysed by 5-(carboxyamino)imidazole ribonucleotide mutase: AFR_05555.
8. 1-(5-Phospho-D-ribosyl)-5-amino-4-imidazolecarboxylate <=> 1-(5'-Phosphoribosyl)-5-amino-4-(N-succinocarboxamide)-imidazole. ATP + 1-(5-Phospho-D-ribosyl)-5-amino-4-imidazolecarboxylate + L-Aspartate <=> ADP + Orthophosphate + 1-(5'-Phosphoribosyl)-5-amino-4-(N-succinocarboxamide)-imidazole (R04591, EC 6.3.2.6). Catalysed by phosphoribosylaminoimidazole-succinocarboxamide synthase: AFR_42110.
9. 1-(5'-Phosphoribosyl)-5-amino-4-(N-succinocarboxamide)-imidazole <=> 1-(5'-Phosphoribosyl)-5-amino-4-imidazolecarboxamide. 1-(5'-Phosphoribosyl)-5-amino-4-(N-succinocarboxamide)-imidazole <=> Fumarate + 1-(5'-Phosphoribosyl)-5-amino-4-imidazolecarboxamide (R04559, EC 4.3.2.2). Catalysed by adenylosuccinate lyase: AFR_00705.
10. 1-(5'-Phosphoribosyl)-5-amino-4-imidazolecarboxamide => 1-(5'-Phosphoribosyl)-5-formamido-4-imidazolecarboxamide. 10-Formyltetrahydrofolate + 1-(5'-Phosphoribosyl)-5-amino-4-imidazolecarboxamide <=> Tetrahydrofolate + 1-(5'-Phosphoribosyl)-5-formamido-4-imidazolecarboxamide (R04560, EC 2.1.2.3). Catalysed by phosphoribosylaminoimidazolecarboxamide formyltransferase / IMP cyclohydrolase: purH (AFR_05115).
11. 1-(5'-Phosphoribosyl)-5-formamido-4-imidazolecarboxamide <=> IMP. IMP + H2O <=> 1-(5'-Phosphoribosyl)-5-formamido-4-imidazolecarboxamide (R01127, EC 3.5.4.10). Catalysed by phosphoribosylaminoimidazolecarboxamide formyltransferase / IMP cyclohydrolase: purH.

Purine degradation, xanthine => urea (module M00546, complete in this genome):
1. Xanthine => Urate. Xanthine + NAD+ + H2O <=> Urate + NADH + H+ (R02103, EC 1.17.1.4). Catalysed by xanthine dehydrogenase YagR molybdenum-binding subunit: AFR_34790, AFR_19035; xanthine dehydrogenase YagS FAD-binding subunit: AFR_34795, AFR_19040; xanthine dehydrogenase YagT iron-sulfur-binding subunit: AFR_34800, AFR_19045.
2. Urate => 5-Hydroxyisourate. Urate + Oxygen + H2O <=> 5-Hydroxyisourate + Hydrogen peroxide (R02106, EC 1.7.3.3). Catalysed by urate oxidase: AFR_31535.
3. 5-Hydroxyisourate => 5-Hydroxy-2-oxo-4-ureido-2,5-dihydro-1H-imidazole-5-carboxylate. 5-Hydroxyisourate + H2O <=> 5-Hydroxy-2-oxo-4-ureido-2,5-dihydro-1H-imidazole-5-carboxylate (R06601, EC 3.5.2.17). Catalysed by 5-hydroxyisourate hydrolase: AFR_31540.
4. 5-Hydroxy-2-oxo-4-ureido-2,5-dihydro-1H-imidazole-5-carboxylate => (S)-Allantoin. 5-Hydroxy-2-oxo-4-ureido-2,5-dihydro-1H-imidazole-5-carboxylate <=> (S)-Allantoin + CO2 (R06604, EC 4.1.1.97). Catalysed by 2-oxo-4-hydroxy-4-carboxy-5-ureidoimidazoline decarboxylase: AFR_31545.
5. (S)-Allantoin <=> Allantoate. (S)-Allantoin + H2O <=> Allantoate (R02425, EC 3.5.2.5). Catalysed by allantoinase: AFR_31505.
6. Allantoate <=> Urea. Allantoate + H2O <=> (S)-Ureidoglycolate + Urea (R02422, EC 3.5.3.4). Catalysed by allantoicase: AFR_31500.

Adenine ribonucleotide degradation, AMP => Urate (module M00958, complete in this genome):
1. AMP => IMP. Reaction R00181. No gene is listed for this step.
2. IMP => Inosine. IMP + H2O <=> Inosine + Orthophosphate (R01126, EC 3.1.3.5). Catalysed by 5'-nucleotidase: AFR_05065, AFR_42125; 5'-nucleotidase: AFR_11060; 5'/3'-nucleotidase: AFR_08595.
3. From the substrate of step 1: AMP => Adenosine. AMP + H2O <=> Adenosine + Orthophosphate (R00183, EC 3.1.3.5). Catalysed by 5'-nucleotidase: AFR_05065, AFR_42125; 5'-nucleotidase: AFR_11060; 5'/3'-nucleotidase: AFR_08595.
4. Adenosine => Inosine. Adenosine + H2O <=> Inosine + Ammonia (R01560, EC 3.5.4.4). Catalysed by adenosine deaminase: AFR_39550, AFR_19180.
5. Inosine <=> Hypoxanthine. Inosine + Orthophosphate <=> Hypoxanthine + alpha-D-Ribose 1-phosphate (R01863, EC 2.4.2.1). Catalysed by purine-nucleoside phosphorylase: deoD (AFR_41880).
6. Hypoxanthine => Xanthine. Hypoxanthine + NAD+ + H2O <=> Xanthine + NADH + H+ (R01768, EC 1.17.1.4). Catalysed by xanthine dehydrogenase YagR molybdenum-binding subunit: AFR_34790, AFR_19035; xanthine dehydrogenase YagS FAD-binding subunit: AFR_34795, AFR_19040; xanthine dehydrogenase YagT iron-sulfur-binding subunit: AFR_34800, AFR_19045.
7. Xanthine => Urate. Reaction R02103 (AFR_34790, AFR_19035, AFR_34795, AFR_19040, AFR_34800, AFR_19045), as in step 1 of module M00546.

Guanine ribonucleotide biosynthesis, IMP => GDP,GTP (module M00050, complete in this genome):
1. IMP => Xanthosine 5'-phosphate. IMP + NAD+ + H2O <=> Xanthosine 5'-phosphate + NADH + H+ (R01130, EC 1.1.1.205). Catalysed by IMP dehydrogenase: AFR_04950, AFR_04955.
2. Xanthosine 5'-phosphate => GMP. ATP + Xanthosine 5'-phosphate + Ammonia <=> AMP + Diphosphate + GMP (R01230, EC 6.3.5.2). Catalysed by GMP synthase (glutamine-hydrolysing): guaA (AFR_04980). Alternatively: ATP + Xanthosine 5'-phosphate + L-Glutamine + H2O <=> AMP + Diphosphate + GMP + L-Glutamate (R01231, EC 6.3.5.2). Catalysed by GMP synthase (glutamine-hydrolysing): guaA.
3. GMP <=> GDP. ATP + GMP <=> ADP + GDP (R00332, EC 2.7.4.8). Catalysed by guanylate kinase: AFR_30590.
4. GDP <=> GTP. ATP + GDP <=> ADP + GTP (R00330, EC 2.7.4.6). Catalysed by nucleoside-diphosphate kinase: ndk (AFR_07610).

Adenine ribonucleotide biosynthesis, IMP => ADP,ATP (module M00049, complete in this genome):
1. IMP => N6-(1,2-Dicarboxyethyl)-AMP. GTP + IMP + L-Aspartate <=> GDP + Orthophosphate + N6-(1,2-Dicarboxyethyl)-AMP (R01135, EC 6.3.4.4). Catalysed by adenylosuccinate synthase: AFR_00680, AFR_32330.
2. N6-(1,2-Dicarboxyethyl)-AMP => AMP. N6-(1,2-Dicarboxyethyl)-AMP <=> Fumarate + AMP (R01083, EC 4.3.2.2). Catalysed by adenylosuccinate lyase: AFR_00705.
3. AMP <=> ADP. ATP + AMP <=> 2 ADP (R00127, EC 2.7.4.3). Catalysed by adenylate kinase: adk (AFR_04610), AFR_30020, AFR_16640.
4. ADP <=> ATP. ATP + NDP <=> ADP + Nucleoside triphosphate (R00331, EC 2.7.4.6). Catalysed by nucleoside-diphosphate kinase: ndk.

Deoxyribonucleotide biosynthesis, ADP/GDP/CDP/UDP => dATP/dGTP/dCTP/dUTP (module M00053, complete in this genome):
1. ADP => dADP. dADP + Thioredoxin disulfide + H2O <=> Thioredoxin + ADP (R02017, EC 1.17.4.1). Catalysed by ribonucleoside-diphosphate reductase alpha chain: AFR_35675, AFR_35505; ribonucleoside-diphosphate reductase beta chain: AFR_35680.
2. dADP <=> dATP. ATP + dADP <=> ADP + dATP (R01137, EC 2.7.4.6). Catalysed by nucleoside-diphosphate kinase: ndk.
3. New starting compound: GDP => dGDP. dGDP + Thioredoxin disulfide + H2O <=> GDP + Thioredoxin (R02019, EC 1.17.4.1). Catalysed by ribonucleoside-diphosphate reductase alpha chain: AFR_35675, AFR_35505; ribonucleoside-diphosphate reductase beta chain: AFR_35680.
4. dGDP <=> dGTP. ATP + dGDP <=> ADP + dGTP (R01857, EC 2.7.4.6). Catalysed by nucleoside-diphosphate kinase: ndk.
5. New starting compound: CDP => dCDP. dCDP + Thioredoxin disulfide + H2O <=> Thioredoxin + CDP (R02024, EC 1.17.4.1). Catalysed by ribonucleoside-diphosphate reductase alpha chain: AFR_35675, AFR_35505; ribonucleoside-diphosphate reductase beta chain: AFR_35680.
6. dCDP => dCTP. ATP + dCDP <=> ADP + dCTP (R02326, EC 2.7.4.6). Catalysed by nucleoside-diphosphate kinase: ndk.
7. New starting compound: UDP => dUDP. dUDP + Thioredoxin disulfide + H2O <=> Thioredoxin + UDP (R02018, EC 1.17.4.1). Catalysed by ribonucleoside-diphosphate reductase alpha chain: AFR_35675, AFR_35505; ribonucleoside-diphosphate reductase beta chain: AFR_35680.
8. dUDP => dUTP. ATP + dUDP <=> ADP + dUTP (R02331, EC 2.7.4.6). Catalysed by nucleoside-diphosphate kinase: ndk.

Guanine ribonucleotide degradation, GMP => Urate (module M00959, partly present):
1. GMP => Guanosine. GMP + H2O <=> Guanosine + Orthophosphate (R01227, EC 3.1.3.5). Catalysed by 5'-nucleotidase: AFR_05065, AFR_42125; 5'-nucleotidase: AFR_11060; 5'/3'-nucleotidase: AFR_08595.
2. Guanosine <=> Guanine. Guanosine + Orthophosphate <=> Guanine + alpha-D-Ribose 1-phosphate (R02147, EC 2.4.2.1). Catalysed by purine-nucleoside phosphorylase: deoD.
3. Guanine => Xanthine. Reaction R01676. No gene is listed for this step.
4. Xanthine => Urate. Reaction R02103 (AFR_34790, AFR_19035, AFR_34795, AFR_19040, AFR_34800, AFR_19045), as in step 1 of module M00546.

Further reactions:
- D-Ribose 5-phosphate => 5-Phospho-alpha-D-ribose 1-diphosphate. ATP + D-Ribose 5-phosphate <=> AMP + 5-Phospho-alpha-D-ribose 1-diphosphate (R01049, EC 2.7.6.1). Catalysed by ribose-phosphate pyrophosphokinase: AFR_32485, AFR_39720.
- 1-(5'-Phosphoribosyl)-5-amino-4-imidazolecarboxamide <=> 5-Amino-4-imidazolecarboxyamide. 1-(5'-Phosphoribosyl)-5-amino-4-imidazolecarboxamide + Diphosphate <=> 5-Amino-4-imidazolecarboxyamide + 5-Phospho-alpha-D-ribose 1-diphosphate (R04378, EC 2.4.2.7). Catalysed by adenine phosphoribosyltransferase: AFR_00415, AFR_31040.
- Hypoxanthine => IMP. IMP + Diphosphate <=> Hypoxanthine + 5-Phospho-alpha-D-ribose 1-diphosphate (R01132, EC 2.4.2.8). Catalysed by hypoxanthine phosphoribosyltransferase: AFR_26530, AFR_41545.
- Adenine <=> Deoxyadenosine. Deoxyadenosine + Orthophosphate <=> Adenine + 2-Deoxy-D-ribose 1-phosphate (R02557, EC 2.4.2.1). Catalysed by purine-nucleoside phosphorylase: deoD.
- dAMP <=> dADP. ATP + dAMP <=> ADP + dADP (R01547, EC 2.7.4.3). Catalysed by adenylate kinase: adk, AFR_30020, AFR_16640.
- dAMP <=> Deoxyadenosine. dAMP + H2O <=> Deoxyadenosine + Orthophosphate (R02088, EC 3.1.3.5). Catalysed by 5'-nucleotidase: AFR_05065, AFR_42125; 5'-nucleotidase: AFR_11060; 5'/3'-nucleotidase: AFR_08595.
- Deoxyadenosine => Deoxyinosine. Deoxyadenosine + H2O <=> Deoxyinosine + Ammonia (R02556, EC 3.5.4.4). Catalysed by adenosine deaminase: AFR_39550, AFR_19180.
- Deoxyinosine <=> Hypoxanthine. Deoxyinosine + Orthophosphate <=> Hypoxanthine + 2-Deoxy-D-ribose 1-phosphate (R02748, EC 2.4.2.1). Catalysed by purine-nucleoside phosphorylase: deoD.
- AMP <=> Adenine. AMP + Diphosphate <=> Adenine + 5-Phospho-alpha-D-ribose 1-diphosphate (R00190, EC 2.4.2.7). Catalysed by adenine phosphoribosyltransferase: AFR_00415, AFR_31040.
- Inosine => Hypoxanthine. Inosine + H2O <=> Hypoxanthine + D-Ribose (R01770, EC 3.2.2.2). Catalysed by inosine/uridine nucleosidase: AFR_15095.
- Adenosine <=> AMP. ATP + Adenosine <=> ADP + AMP (R00185, EC 2.7.1.20). Catalysed by adenosine kinase: AFR_09370.
- Adenosine <=> Adenine. Adenosine + Orthophosphate <=> Adenine + alpha-D-Ribose 1-phosphate (R01561, EC 2.4.2.1). Catalysed by purine-nucleoside phosphorylase: deoD.
- Xanthine => Xanthosine 5'-phosphate. Xanthosine 5'-phosphate + Diphosphate <=> Xanthine + 5-Phospho-alpha-D-ribose 1-diphosphate (R02142, EC 2.4.2.8). Catalysed by hypoxanthine phosphoribosyltransferase: AFR_26530, AFR_41545.
- Xanthosine 5'-phosphate => Xanthosine. Xanthosine 5'-phosphate + H2O <=> Xanthosine + Orthophosphate (R02719, EC 3.1.3.5). Catalysed by 5'-nucleotidase: AFR_05065, AFR_42125; 5'-nucleotidase: AFR_11060; 5'/3'-nucleotidase: AFR_08595.
- Xanthosine <=> Xanthine. Xanthosine + Orthophosphate <=> Xanthine + alpha-D-Ribose 1-phosphate (R02297, EC 2.4.2.1). Catalysed by purine-nucleoside phosphorylase: deoD.
- (S)-Allantoin <=> (R)(-)-Allantoin (R03925, EC 5.1.99.3). Catalysed by allantoin racemase: AFR_06185.
- Urea => HCO3- + Ammonia. Urea + 2 H2O <=> HCO3- + 2 Ammonia (R13420, EC 3.5.1.5). Catalysed by urease subunit alpha: ureC (AFR_30915); urease subunit beta: ureB (AFR_30910); urease subunit gamma: ureA (AFR_30905).
- Oxamate => Oxalate + Ammonia. Oxamate + H2O <=> Oxalate + Ammonia (R11617, EC 3.5.1.126). Catalysed by oxamate amidohydrolase: AFR_16955.
- ADP => P1,P4-Bis(5'-adenosyl)tetraphosphate. ADP + ATP <=> Orthophosphate + P1,P4-Bis(5'-adenosyl)tetraphosphate (R00126, EC 2.7.7.53). Catalysed by ATP adenylyltransferase: AFR_31145.
- 3',5'-Cyclic AMP => AMP. 3',5'-Cyclic AMP + H2O <=> AMP (R00191, EC 3.1.4.53). Catalysed by 3',5'-cyclic-AMP phosphodiesterase: AFR_27520, AFR_39865, AFR_19080.
- Guanine => GMP. GMP + Diphosphate <=> Guanine + 5-Phospho-alpha-D-ribose 1-diphosphate (R01229, EC 2.4.2.8). Catalysed by hypoxanthine phosphoribosyltransferase: AFR_26530, AFR_41545.
- dGTP => dGMP. dGTP + H2O <=> dGMP + Diphosphate (R01855, EC 3.6.1.-). Catalysed by XTP/dITP diphosphohydrolase: AFR_06375.
- dGMP <=> Deoxyguanosine. dGMP + H2O <=> Deoxyguanosine + Orthophosphate (R01968, EC 3.1.3.5). Catalysed by 5'-nucleotidase: AFR_05065, AFR_42125; 5'-nucleotidase: AFR_11060; 5'/3'-nucleotidase: AFR_08595.
- dGMP <=> dGDP. ATP + dGMP <=> ADP + dGDP (R02090, EC 2.7.4.8). Catalysed by guanylate kinase: AFR_30590.
- N6-Succino-2-amino-2'-deoxyadenylate => dZMP. N6-Succino-2-amino-2'-deoxyadenylate <=> dZMP + Fumarate (R12851, EC 4.3.2.2). Catalysed by adenylosuccinate lyase: AFR_00705.
- dZMP => dZDP. dZMP + ATP <=> dZDP + ADP (R12852, EC 2.7.4.8). Catalysed by guanylate kinase: AFR_30590.
- dZDP => dZTP. dZDP + ATP <=> dZTP + ADP (R12853, EC 2.7.4.6). Catalysed by nucleoside-diphosphate kinase: ndk.
- Deoxyguanosine <=> Guanine. Deoxyguanosine + Orthophosphate <=> Guanine + 2-Deoxy-D-ribose 1-phosphate (R01969, EC 2.4.2.1). Catalysed by purine-nucleoside phosphorylase: deoD.
- dGTP => Deoxyguanosine. dGTP + H2O <=> Deoxyguanosine + Triphosphate (R01856, EC 3.1.5.1). Catalysed by dGTPase: AFR_35025, AFR_08165.
- GTP => Guanosine 3'-diphosphate 5'-triphosphate. ATP + GTP <=> AMP + Guanosine 3'-diphosphate 5'-triphosphate (R00429, EC 2.7.6.5). Catalysed by GTP diphosphokinase / guanosine-3',5'-bis(diphosphate) 3'-diphosphatase: AFR_31035, AFR_09465.
- Guanosine 3'-diphosphate 5'-triphosphate <=> Guanosine 3',5'-bis(diphosphate). Guanosine 3'-diphosphate 5'-triphosphate + H2O <=> Guanosine 3',5'-bis(diphosphate) + Orthophosphate (R03409, EC 3.6.1.11, 3.6.1.40). Catalysed by exopolyphosphatase / guanosine-5'-triphosphate,3'-diphosphate pyrophosphatase: AFR_05345.
- Guanosine 3',5'-bis(diphosphate) <=> GDP. Guanosine 3',5'-bis(diphosphate) + H2O <=> GDP + Diphosphate (R00336, EC 3.1.7.2). Catalysed by GTP diphosphokinase / guanosine-3',5'-bis(diphosphate) 3'-diphosphatase: AFR_31035, AFR_09465.
- IDP <=> ITP. ATP + IDP <=> ADP + ITP (R00722, EC 2.7.4.6). Catalysed by nucleoside-diphosphate kinase: ndk.
- ITP => IMP. ITP + H2O <=> IMP + Diphosphate (R00720, EC 3.6.1.66). Catalysed by XTP/dITP diphosphohydrolase: AFR_06375.
- ADP-ribose => D-Ribose 5-phosphate. ADP-ribose + H2O <=> AMP + D-Ribose 5-phosphate (R01054, EC 3.6.1.13). Catalysed by ADP-ribose diphosphatase: AFR_06565.
- alpha-D-Ribose 1-phosphate <=> D-Ribose 5-phosphate (R01057, EC 5.4.2.2). Catalysed by phosphoglucomutase: AFR_24840.
- XTP => Xanthosine 5'-phosphate. XTP + H2O <=> Xanthosine 5'-phosphate + Diphosphate (R02720, EC 3.6.1.66). Catalysed by XTP/dITP diphosphohydrolase: AFR_06375.
- dIDP <=> dITP. ATP + dIDP <=> ADP + dITP (R03530, EC 2.7.4.6). Catalysed by nucleoside-diphosphate kinase: ndk.
- dITP => 2'-Deoxyinosine 5'-phosphate. dITP + H2O <=> 2'-Deoxyinosine 5'-phosphate + Diphosphate (R03531, EC 3.6.1.66). Catalysed by XTP/dITP diphosphohydrolase: AFR_06375.
- 2',3'-Cyclic AMP => 3'-AMP. 2',3'-Cyclic AMP + H2O <=> 3'-AMP (R03537, EC 3.1.4.16). Catalysed by 2',3'-cyclic-nucleotide 2'-phosphodiesterase / 3'-nucleotidase: AFR_08555.
- 3'-AMP => Adenosine. 3'-AMP + H2O <=> Adenosine + Orthophosphate (R01562, EC 3.1.3.6). Catalysed by 2',3'-cyclic-nucleotide 2'-phosphodiesterase / 3'-nucleotidase: AFR_08555; 5'/3'-nucleotidase: AFR_08595.
- 2',3'-Cyclic GMP => Guanosine 3'-phosphate. 2',3'-Cyclic GMP + H2O <=> Guanosine 3'-phosphate (R05135, EC 3.1.4.16). Catalysed by 2',3'-cyclic-nucleotide 2'-phosphodiesterase / 3'-nucleotidase: AFR_08555.
- Guanosine 3'-phosphate => Guanosine. Guanosine 3'-phosphate + H2O <=> Guanosine + Orthophosphate (R02148, EC 3.1.3.6). Catalysed by 2',3'-cyclic-nucleotide 2'-phosphodiesterase / 3'-nucleotidase: AFR_08555; 5'/3'-nucleotidase: AFR_08595.
- Sulfate => Adenylyl sulfate. ATP + Sulfate <=> Diphosphate + Adenylyl sulfate (R00529, EC 2.7.7.4). Catalysed by sulfate adenylyltransferase subunit 1: AFR_39690; sulfate adenylyltransferase subunit 2: AFR_39695; sulfate adenylyltransferase: AFR_05210.
- Adenylyl sulfate => P1,P4-Bis(5'-adenosyl)tetraphosphate. Adenylyl sulfate + ATP <=> Sulfate + P1,P4-Bis(5'-adenosyl)tetraphosphate (R01618, EC 2.7.7.53). Catalysed by ATP adenylyltransferase: AFR_31145.

Modules complete in this genome:
- De novo purine biosynthesis, PRPP + glutamine => IMP (M00048)
- Adenine ribonucleotide biosynthesis, IMP => ADP,ATP (M00049)
- Guanine ribonucleotide biosynthesis, IMP => GDP,GTP (M00050)
- Deoxyribonucleotide biosynthesis, ADP/GDP/CDP/UDP => dATP/dGTP/dCTP/dUTP (M00053)
- PRPP biosynthesis, ribose-5P => PRPP (M00005)
- Purine degradation, xanthine => urea (M00546)
- Adenine ribonucleotide degradation, AMP => Urate (M00958)
